Erythritol degradation in Novosphingobium sediminicola

Class: Carbohydrate metabolism. Proteins placed by automatic annotation (unreviewed entries).

Member: L-erythrulose-1-phosphate isomerase (EC 5.3.1.33). Genes: tpiA (GGR38_002153, A0A7W6CER2)
  L-erythrulose 1-phosphate = D-erythrulose 4-phosphate [RHEA:49588]
